A KEGG organism pathway
Organism: Rhodopseudomonas palustris BisB18 (Prokaryotes > Bacteria > Alphaproteobacteria > Rhodopseudomonas)
The steps and any description are KEGG's general ones. This genome's genes are matched to them by orthology.

## Reaction sequence 1 (genes listed for only part of it)
1) L-Glutamate => 4-Aminobutanoate. Reaction R00261. No gene is listed for this step.
2) 4-Aminobutanoate <=> Succinate semialdehyde. 4-Aminobutanoate + 2-Oxoglutarate <=> Succinate semialdehyde + L-Glutamate (R01648, EC 2.6.1.19). Catalysed by 4-aminobutyrate aminotransferase / (S)-3-amino-2-methylpropionate transaminase / 5-aminovalerate transaminase: RPC_3494.
3) Succinate semialdehyde => Succinate. Succinate semialdehyde + NAD+ + H2O <=> Succinate + NADH + H+ (R00713, EC 1.2.1.16). Catalysed by succinate-semialdehyde dehydrogenase / glutarate-semialdehyde dehydrogenase: RPC_0104, RPC_0454, RPC_3493. Alternatively: Succinate semialdehyde + NADP+ + H2O <=> Succinate + NADPH + H+ (R00714, EC 1.2.1.16, 1.2.1.79). Catalysed by succinate-semialdehyde dehydrogenase / glutarate-semialdehyde dehydrogenase: RPC_0104, RPC_0454, RPC_3493.

## Reaction sequence 2 (genes listed for only part of it)
1) Acetyl-CoA <=> Acetoacetyl-CoA. 2 Acetyl-CoA <=> CoA + Acetoacetyl-CoA (R00238, EC 2.3.1.16, 2.3.1.9). Catalysed by acetyl-CoA C-acetyltransferase: RPC_0504, RPC_0636, RPC_0641, RPC_0736, RPC_0832, RPC_1050, RPC_2005, RPC_2228, RPC_3100.
2) Acetoacetyl-CoA + Acetyl-CoA => (S)-3-Hydroxy-3-methylglutaryl-CoA. Reaction R01978. No gene is listed for this step.
3) (S)-3-Hydroxy-3-methylglutaryl-CoA => Acetoacetate + Acetyl-CoA. (S)-3-Hydroxy-3-methylglutaryl-CoA <=> Acetyl-CoA + Acetoacetate (R01360, EC 4.1.3.4). Catalysed by hydroxymethylglutaryl-CoA lyase: RPC_2780.
4) Acetoacetate <=> (R)-3-Hydroxybutanoate. (R)-3-Hydroxybutanoate + NAD+ <=> Acetoacetate + NADH + H+ (R01361, EC 1.1.1.30). Catalysed by 3-hydroxybutyrate dehydrogenase: RPC_1997, RPC_2000, RPC_4002.
5) From the product of step 3: Acetoacetate => Acetone. Reaction R01366. No gene is listed for this step.

## Further reactions
* Acetoacetate <=> Acetoacetyl-CoA. Succinyl-CoA + Acetoacetate <=> Succinate + Acetoacetyl-CoA (R00410, EC 2.8.3.5). Catalysed by 3-oxoacid CoA-transferase subunit A: RPC_3950; 3-oxoacid CoA-transferase subunit B: RPC_0638, RPC_3949.
* Acetoacetyl-CoA <=> Acetoacetate. Acetoacetyl-CoA + Acetate <=> Acetoacetate + Acetyl-CoA (R01359, EC 2.8.3.8). Catalysed by acetate CoA/acetoacetate CoA-transferase alpha subunit: RPC_0637, RPC_0829, RPC_2003; acetate CoA/acetoacetate CoA-transferase beta subunit: RPC_0830, RPC_2004.
* Methyl acetate => Methanol. Methyl acetate + H2O <=> Acetate + Methanol (R10705, EC 3.1.1.114). Catalysed by methyl acetate hydrolase: RPC_0456.
* Succinate <=> Fumarate. Quinone + Succinate <=> Hydroquinone + Fumarate (R02164, EC 1.3.5.1). Catalysed by succinate dehydrogenase flavoprotein subunit: RPC_0070; succinate dehydrogenase iron-sulfur subunit: RPC_0068; succinate dehydrogenase cytochrome b subunit: RPC_0072; succinate dehydrogenase membrane anchor subunit: RPC_0071.
* (R)-Malate <=> Pyruvate. (R)-Malate + NAD+ <=> Pyruvate + CO2 + NADH + H+ (R00215, EC 1.1.1.83). Catalysed by tartrate dehydrogenase/decarboxylase / D-malate dehydrogenase: RPC_4630.
* Pyruvate => Acetyl-CoA. Acetyl-CoA + Formate <=> CoA + Pyruvate (R00212, EC 2.3.1.54). Catalysed by formate C-acetyltransferase: RPC_1080, RPC_2980.
* Pyruvate => (S)-2-Acetolactate. (S)-2-Acetolactate + CO2 <=> 2 Pyruvate (R00226, EC 2.2.1.6). Catalysed by acetolactate synthase I/II/III large subunit: RPC_1693, RPC_2090, RPC_3255, RPC_3491, RPC_4260; acetolactate synthase I/III small subunit: RPC_3253.
* Pyruvate => Acetyl-CoA. 2 Reduced ferredoxin + Acetyl-CoA + CO2 + 2 H+ <=> 2 Oxidized ferredoxin + Pyruvate + CoA (R01196, EC 1.2.7.1, 1.2.7.11). Catalysed by 2-oxoglutarate/2-oxoacid ferredoxin oxidoreductase subunit alpha: RPC_0695; 2-oxoglutarate/2-oxoacid ferredoxin oxidoreductase subunit beta: RPC_0696; pyruvate-ferredoxin/flavodoxin oxidoreductase: RPC_0704.
* Butanal => Butanoyl-CoA. Butanal + CoA + NAD+ <=> Butanoyl-CoA + NADH + H+ (R01172, EC 1.2.1.10). Catalysed by acetaldehyde dehydrogenase / alcohol dehydrogenase: RPC_4481.
* Butanoyl-CoA <=> Butanoic acid. Butanoyl-CoA + Acetate <=> Butanoic acid + Acetyl-CoA (R01179, EC 2.8.3.8). Catalysed by acetate CoA/acetoacetate CoA-transferase alpha subunit: RPC_0637, RPC_0829, RPC_2003; acetate CoA/acetoacetate CoA-transferase beta subunit: RPC_0830, RPC_2004.
* Crotonoyl-CoA <=> (S)-3-Hydroxybutanoyl-CoA. (S)-3-Hydroxybutanoyl-CoA <=> Crotonoyl-CoA + H2O (R03026, EC 4.2.1.150, 4.2.1.17). Catalysed by enoyl-CoA hydratase: RPC_1738; short-chain-enoyl-CoA hydratase: RPC_0858; 3-hydroxyacyl-CoA dehydrogenase / enoyl-CoA hydratase / 3-hydroxybutyryl-CoA epimerase: RPC_0735.
* (S)-3-Hydroxybutanoyl-CoA <=> Acetoacetyl-CoA. (S)-3-Hydroxybutanoyl-CoA + NAD+ <=> Acetoacetyl-CoA + NADH + H+ (R01975, EC 1.1.1.35). Catalysed by 3-hydroxyacyl-CoA dehydrogenase / enoyl-CoA hydratase / 3-hydroxybutyryl-CoA epimerase: RPC_0735; 3-hydroxyacyl-CoA dehydrogenase: RPC_2226.
* (S)-3-Hydroxybutanoyl-CoA <=> Acetoacetyl-CoA. (S)-3-Hydroxybutanoyl-CoA + NADP+ <=> Acetoacetyl-CoA + NADPH + H+ (R01976, EC 1.1.1.157). Catalysed by 3-hydroxybutyryl-CoA dehydrogenase: RPC_4878.
* (S)-3-Hydroxybutanoyl-CoA <=> (R)-3-Hydroxybutanoyl-CoA (R03276, EC 5.1.2.3). Catalysed by 3-hydroxyacyl-CoA dehydrogenase / enoyl-CoA hydratase / 3-hydroxybutyryl-CoA epimerase: RPC_0735.
* (R)-3-Hydroxybutanoyl-CoA <=> Acetoacetyl-CoA. (R)-3-Hydroxybutanoyl-CoA + NADP+ <=> Acetoacetyl-CoA + NADPH + H+ (R01977, EC 1.1.1.36). Catalysed by acetoacetyl-CoA reductase: RPC_0505.
* (R)-3-Hydroxybutanoyl-CoA <=> Crotonoyl-CoA. (R)-3-Hydroxybutanoyl-CoA <=> Crotonoyl-CoA + H2O (R03027, EC 4.2.1.55). Catalysed by 3-hydroxybutyryl-CoA dehydratase: RPC_1998, RPC_3994.
* (R)-3-Hydroxybutanoyl-CoA <=> Poly-beta-hydroxybutyrate. n (R)-3-Hydroxybutanoyl-CoA <=> Poly-beta-hydroxybutyrate + n CoA (R04254, EC 2.3.1.304). Catalysed by poly[(R)-3-hydroxyalkanoate] polymerase subunit PhaC: RPC_2819, RPC_4048.
* Poly-beta-hydroxybutyrate <=> (R)-3-((R)-3-Hydroxybutanoyloxy)butanoate. Poly-beta-hydroxybutyrate + H2O <=> Poly[(R)-3-hydroxybutanoate]x + (R)-3-((R)-3-Hydroxybutanoyloxy)butanoate (R05118, EC 3.1.1.75). Catalysed by poly(3-hydroxybutyrate) depolymerase: RPC_0356.
* Glutaconyl-1-CoA => Crotonoyl-CoA. Glutaconyl-1-CoA <=> Crotonoyl-CoA + CO2 (R03028, EC 1.3.8.6, 7.2.4.5). Catalysed by carboxybiotin decarboxylase: RPC_1055.
* Succinyl-CoA <=> Succinate. Succinyl-CoA + Acetate <=> Acetyl-CoA + Succinate (R10343, EC 2.8.3.18). Catalysed by succinyl-CoA:acetate CoA-transferase: RPC_0254.

## Compounds on the reference map, across all species
Pyruvate; Acetyl-CoA; L-Glutamate; 2-Oxoglutarate; Succinate; Succinyl-CoA; Fumarate; Methanol; Butanoyl-CoA; Acetoacetate; Acetone; Succinate semialdehyde; Butanoic acid; Acetoacetyl-CoA; 4-Aminobutanoate; (S)-3-Hydroxy-3-methylglutaryl-CoA; (R)-Malate; Diacetyl; (R)-Acetoin; Crotonoyl-CoA; 4-Hydroxybutanoic acid; (R)-3-Hydroxybutanoate; (S)-3-Hydroxybutanoyl-CoA; Maleic acid; Butanal; (S)-Acetoin; Propan-2-ol; Vinylacetyl-CoA; Glutaconyl-1-CoA; Butanoylphosphate; 2-Hydroxyglutarate; (R,R)-Butane-2,3-diol; (S,S)-Butane-2,3-diol; 2-Hydroxyglutaryl-CoA; (R)-3-Hydroxybutanoyl-CoA; (R)-3-((R)-3-Hydroxybutanoyloxy)butanoate; (S)-2-Acetolactate; 1-Butanol; Poly-beta-hydroxybutyrate; 3-Butynoate; 3-Butyn-1-al; 3-Butyn-1-ol; 4-Hydroxybutyryl-CoA; Methyl acetate; meso-2,3-Butanediol; Propane; Butane

This pathway is Butanoate metabolism - Rhodopseudomonas palustris BisB18.
KEGG pathway rpc00650
Class: Metabolism > Carbohydrate metabolism

## Related pathways
* Glycolysis / Gluconeogenesis; Citrate cycle (TCA cycle); Alanine, aspartate and glutamate metabolism; Arginine and proline metabolism; Pyruvate metabolism; Vitamin B6 metabolism
